RGMB
Organism: Equus caballus

Ligands in cell-cell communication lists:
1. BMP2: listed by ConnectomeDB2025; inferred from the human pair; PMID 15671031, 23029472
2. BMP4: listed by ConnectomeDB2025; inferred from the human pair; PMID 15671031, 23029472
3. BMP5: listed by ConnectomeDB2025; inferred from the human pair; PMID 23029472
4. BMP6: listed by ConnectomeDB2025; inferred from the human pair; PMID 23029472
5. BMP7: listed by ConnectomeDB2025; inferred from the human pair; PMID 23029472
6. PDCD1LG2: listed by ConnectomeDB2025; inferred from the human pair; PMID 24752301